TMIE: predicted functional interactions
Reactome functional interaction network. Organism: Homo sapiens.

- TMIE has a predicted functional interaction (classifier score) with CLRN1 (0.89).